A KEGG organism pathway
Organism: Corvus brachyrhynchos (American crow) (Eukaryotes > Animals > Birds > Passeriformes)
Derived from the reference map by orthology, which does not show that the pathway is active here.

Reaction sequence 1
Step 1: AMP => IMP. AMP + H2O <=> IMP + Ammonia (R00181, EC 3.5.4.6). Catalysed by AMP deaminase: AMPD2 (103619491), AMPD1 (103625278), AMPD3 (103625453).
Step 2: IMP => Inosine. IMP + H2O <=> Inosine + Orthophosphate (R01126, EC 3.1.3.5). Catalysed by 5'-nucleotidase: NT5M (103615565), NT5C1A (103616840), NT5DC4 (103620317), NT5C (103621738), 103622861, NT5C2 (103624564), 103624937; 5'-nucleotidase: NT5E (103621467).
Step 3: From the substrate of step 1: AMP => Adenosine. AMP + H2O <=> Adenosine + Orthophosphate (R00183, EC 3.1.3.5). Catalysed by 5'-nucleotidase: NT5M, NT5C1A, NT5DC4, NT5C, 103622861, NT5C2, 103624937; 5'-nucleotidase: NT5E.
Step 4: Adenosine => Inosine. Adenosine + H2O <=> Inosine + Ammonia (R01560, EC 3.5.4.4). Catalysed by adenosine deaminase: ADA (103617147); purine-nucleoside/S-methyl-5'-thioadenosine phosphorylase / adenosine deaminase: LACC1 (103615142); adenosine deaminase CECR1: ADA2 (103624694).
Step 5: Inosine <=> Hypoxanthine. Inosine + Orthophosphate <=> Hypoxanthine + alpha-D-Ribose 1-phosphate (R01863, EC 2.4.2.1). Catalysed by purine-nucleoside phosphorylase: PNP (103620279); purine-nucleoside/S-methyl-5'-thioadenosine phosphorylase / adenosine deaminase: LACC1.
Step 6: Hypoxanthine => Xanthine. Hypoxanthine + NAD+ + H2O <=> Xanthine + NADH + H+ (R01768, EC 1.17.1.4). Catalysed by xanthine dehydrogenase/oxidase: XDH (103612682). Alternatively: Hypoxanthine + Oxygen + H2O <=> Xanthine + Hydrogen peroxide (R01769, EC 1.17.3.2). Catalysed by xanthine dehydrogenase/oxidase: XDH.
Step 7: Xanthine => Urate. Xanthine + NAD+ + H2O <=> Urate + NADH + H+ (R02103, EC 1.17.1.4). Catalysed by xanthine dehydrogenase/oxidase: XDH. Alternatively: Xanthine + H2O + Oxygen <=> Urate + Hydrogen peroxide (R02107, EC 1.17.3.2). Catalysed by xanthine dehydrogenase/oxidase: XDH.

Reaction sequence 2
Step 1: IMP => N6-(1,2-Dicarboxyethyl)-AMP. GTP + IMP + L-Aspartate <=> GDP + Orthophosphate + N6-(1,2-Dicarboxyethyl)-AMP (R01135, EC 6.3.4.4). Catalysed by adenylosuccinate synthase: ADSS1 (103612249), ADSS2 (103621468).
Step 2: N6-(1,2-Dicarboxyethyl)-AMP => AMP. N6-(1,2-Dicarboxyethyl)-AMP <=> Fumarate + AMP (R01083, EC 4.3.2.2). Catalysed by adenylosuccinate lyase: ADSL (103618104).
Step 3: AMP <=> ADP. ATP + AMP <=> 2 ADP (R00127, EC 2.7.4.3). Catalysed by adenylate kinase: AK7 (103612227), AK2 (103616846), AK4 (103621724), AK5 (103621942), AK8 (103623140), AK1 (103623189); adenylate kinase: AK6 (103618984); adenylate/nucleoside-diphosphate kinase: AK9 (103619391). Alternatively: Nucleoside triphosphate + AMP <=> NDP + ADP (R00333, EC 2.7.4.10). Catalysed by nucleoside-triphosphate--adenylate kinase: AK3 (103614595).
Step 4: ADP <=> ATP. ATP + NDP <=> ADP + Nucleoside triphosphate (R00331, EC 2.7.4.6). Catalysed by nucleoside-diphosphate kinase: NME7 (103614036), NME6 (103617101), NME3 (103620467), 103625043; adenylate/nucleoside-diphosphate kinase: AK9.

Reaction sequence 3
Step 1: IMP => Xanthosine 5'-phosphate. IMP + NAD+ + H2O <=> Xanthosine 5'-phosphate + NADH + H+ (R01130, EC 1.1.1.205). Catalysed by IMP dehydrogenase: IMPDH2 (103614445).
Step 2: Xanthosine 5'-phosphate => GMP. ATP + Xanthosine 5'-phosphate + Ammonia <=> AMP + Diphosphate + GMP (R01230, EC 6.3.5.2). Catalysed by GMP synthase (glutamine-hydrolysing): GMPS (103615731). Alternatively: ATP + Xanthosine 5'-phosphate + L-Glutamine + H2O <=> AMP + Diphosphate + GMP + L-Glutamate (R01231, EC 6.3.5.2). Catalysed by GMP synthase (glutamine-hydrolysing): GMPS.
Step 3: GMP <=> GDP. ATP + GMP <=> ADP + GDP (R00332, EC 2.7.4.8). Catalysed by guanylate kinase: GUK1 (103623920).
Step 4: GDP <=> GTP. ATP + GDP <=> ADP + GTP (R00330, EC 2.7.4.6). Catalysed by nucleoside-diphosphate kinase: NME7, NME6, NME3, 103625043; adenylate/nucleoside-diphosphate kinase: AK9.

Reaction sequence 4
Step 1: GMP => Guanosine. GMP + H2O <=> Guanosine + Orthophosphate (R01227, EC 3.1.3.5). Catalysed by 5'-nucleotidase: NT5M, NT5C1A, NT5DC4, NT5C, 103622861, NT5C2, 103624937; 5'-nucleotidase: NT5E.
Step 2: Guanosine <=> Guanine. Guanosine + Orthophosphate <=> Guanine + alpha-D-Ribose 1-phosphate (R02147, EC 2.4.2.1). Catalysed by purine-nucleoside phosphorylase: PNP; purine-nucleoside/S-methyl-5'-thioadenosine phosphorylase / adenosine deaminase: LACC1.
Step 3: Guanine => Xanthine. Guanine + H2O <=> Xanthine + Ammonia (R01676, EC 3.5.4.3). Catalysed by guanine deaminase: GDA (103616445).
Step 4: Xanthine => Urate. Reaction R02103 (XDH), as in step 7 of reaction sequence 1. Alternatively: Reaction R02107 (XDH), as in step 7 of reaction sequence 1.

Reaction sequence 5
Step 1: ADP => dADP. dADP + Thioredoxin disulfide + H2O <=> Thioredoxin + ADP (R02017, EC 1.17.4.1). Catalysed by ribonucleoside-diphosphate reductase subunit M1: RRM1 (103621838); ribonucleoside-diphosphate reductase subunit M2: RRM2B (103612953), RRM2 (103622774).
Step 2: dADP <=> dATP. ATP + dADP <=> ADP + dATP (R01137, EC 2.7.4.6). Catalysed by nucleoside-diphosphate kinase: NME7, NME6, NME3, 103625043; adenylate/nucleoside-diphosphate kinase: AK9.
Step 3: New starting compound: GDP => dGDP. dGDP + Thioredoxin disulfide + H2O <=> GDP + Thioredoxin (R02019, EC 1.17.4.1). Catalysed by ribonucleoside-diphosphate reductase subunit M1: RRM1; ribonucleoside-diphosphate reductase subunit M2: RRM2B, RRM2.
Step 4: dGDP <=> dGTP. ATP + dGDP <=> ADP + dGTP (R01857, EC 2.7.4.6). Catalysed by nucleoside-diphosphate kinase: NME7, NME6, NME3, 103625043; adenylate/nucleoside-diphosphate kinase: AK9.
Step 5: New starting compound: CDP => dCDP. dCDP + Thioredoxin disulfide + H2O <=> Thioredoxin + CDP (R02024, EC 1.17.4.1). Catalysed by ribonucleoside-diphosphate reductase subunit M1: RRM1; ribonucleoside-diphosphate reductase subunit M2: RRM2B, RRM2.
Step 6: dCDP => dCTP. ATP + dCDP <=> ADP + dCTP (R02326, EC 2.7.4.6). Catalysed by nucleoside-diphosphate kinase: NME7, NME6, NME3, 103625043; adenylate/nucleoside-diphosphate kinase: AK9.
Step 7: New starting compound: UDP => dUDP. dUDP + Thioredoxin disulfide + H2O <=> Thioredoxin + UDP (R02018, EC 1.17.4.1). Catalysed by ribonucleoside-diphosphate reductase subunit M1: RRM1; ribonucleoside-diphosphate reductase subunit M2: RRM2B, RRM2.
Step 8: dUDP => dUTP. ATP + dUDP <=> ADP + dUTP (R02331, EC 2.7.4.6). Catalysed by nucleoside-diphosphate kinase: NME7, NME6, NME3, 103625043; adenylate/nucleoside-diphosphate kinase: AK9.

Reaction sequence 6 (genes listed for only part of it)
Step 1: 5-Phospho-alpha-D-ribose 1-diphosphate + L-Glutamine => 5-Phosphoribosylamine. 5-Phosphoribosylamine + Diphosphate + L-Glutamate <=> L-Glutamine + 5-Phospho-alpha-D-ribose 1-diphosphate + H2O (R01072, EC 2.4.2.14). Catalysed by amidophosphoribosyltransferase: PPAT (103622558).
Step 2: 5-Phosphoribosylamine => 5'-Phosphoribosylglycinamide. ATP + 5-Phosphoribosylamine + Glycine <=> ADP + Orthophosphate + 5'-Phosphoribosylglycinamide (R04144, EC 6.3.4.13). Catalysed by phosphoribosylamine--glycine ligase / phosphoribosylglycinamide formyltransferase / phosphoribosylformylglycinamidine cyclo-ligase: GART (103621821), 103621832.
Step 3: 5'-Phosphoribosylglycinamide => 5'-Phosphoribosyl-N-formylglycinamide. 10-Formyltetrahydrofolate + 5'-Phosphoribosylglycinamide <=> Tetrahydrofolate + 5'-Phosphoribosyl-N-formylglycinamide (R04325, EC 2.1.2.2). Catalysed by phosphoribosylamine--glycine ligase / phosphoribosylglycinamide formyltransferase / phosphoribosylformylglycinamidine cyclo-ligase: GART, 103621832.
Step 4: 5'-Phosphoribosyl-N-formylglycinamide => 2-(Formamido)-N1-(5'-phosphoribosyl)acetamidine. Reaction R04463. No gene is listed for this step.
Step 5: 2-(Formamido)-N1-(5'-phosphoribosyl)acetamidine => Aminoimidazole ribotide. ATP + 2-(Formamido)-N1-(5'-phosphoribosyl)acetamidine <=> ADP + Orthophosphate + Aminoimidazole ribotide (R04208, EC 6.3.3.1). Catalysed by phosphoribosylamine--glycine ligase / phosphoribosylglycinamide formyltransferase / phosphoribosylformylglycinamidine cyclo-ligase: GART, 103621832.
Step 6: Aminoimidazole ribotide => 5-Carboxyamino-1-(5-phospho-D-ribosyl)imidazole. Reaction R07404. No gene is listed for this step.
Step 7: 5-Carboxyamino-1-(5-phospho-D-ribosyl)imidazole <=> 1-(5-Phospho-D-ribosyl)-5-amino-4-imidazolecarboxylate. Reaction R07405. No gene is listed for this step.
  Alternative to steps 6-7: Aminoimidazole ribotide <=> 1-(5-Phospho-D-ribosyl)-5-amino-4-imidazolecarboxylate. 1-(5-Phospho-D-ribosyl)-5-amino-4-imidazolecarboxylate <=> Aminoimidazole ribotide + CO2 (R04209, EC 4.1.1.21). Catalysed by phosphoribosylaminoimidazole carboxylase / phosphoribosylaminoimidazole-succinocarboxamide synthase: PAICS (103622559), 108449136.
Step 8: 1-(5-Phospho-D-ribosyl)-5-amino-4-imidazolecarboxylate <=> 1-(5'-Phosphoribosyl)-5-amino-4-(N-succinocarboxamide)-imidazole. ATP + 1-(5-Phospho-D-ribosyl)-5-amino-4-imidazolecarboxylate + L-Aspartate <=> ADP + Orthophosphate + 1-(5'-Phosphoribosyl)-5-amino-4-(N-succinocarboxamide)-imidazole (R04591, EC 6.3.2.6). Catalysed by phosphoribosylaminoimidazole carboxylase / phosphoribosylaminoimidazole-succinocarboxamide synthase: PAICS, 108449136.
Step 9: 1-(5'-Phosphoribosyl)-5-amino-4-(N-succinocarboxamide)-imidazole <=> 1-(5'-Phosphoribosyl)-5-amino-4-imidazolecarboxamide. 1-(5'-Phosphoribosyl)-5-amino-4-(N-succinocarboxamide)-imidazole <=> Fumarate + 1-(5'-Phosphoribosyl)-5-amino-4-imidazolecarboxamide (R04559, EC 4.3.2.2). Catalysed by adenylosuccinate lyase: ADSL.
Step 10: 1-(5'-Phosphoribosyl)-5-amino-4-imidazolecarboxamide => 1-(5'-Phosphoribosyl)-5-formamido-4-imidazolecarboxamide. 10-Formyltetrahydrofolate + 1-(5'-Phosphoribosyl)-5-amino-4-imidazolecarboxamide <=> Tetrahydrofolate + 1-(5'-Phosphoribosyl)-5-formamido-4-imidazolecarboxamide (R04560, EC 2.1.2.3). Catalysed by phosphoribosylaminoimidazolecarboxamide formyltransferase / IMP cyclohydrolase: ATIC (103624341).
Step 11: 1-(5'-Phosphoribosyl)-5-formamido-4-imidazolecarboxamide <=> IMP. IMP + H2O <=> 1-(5'-Phosphoribosyl)-5-formamido-4-imidazolecarboxamide (R01127, EC 3.5.4.10). Catalysed by phosphoribosylaminoimidazolecarboxamide formyltransferase / IMP cyclohydrolase: ATIC.

Further reactions
  Urate => 5-Hydroxyisourate. Urate + Oxygen + H2O <=> 5-Hydroxyisourate + Hydrogen peroxide (R02106, EC 1.7.3.3). Catalysed by urate oxidase: 103612803.
  D-Ribose 5-phosphate => 5-Phospho-alpha-D-ribose 1-diphosphate. ATP + D-Ribose 5-phosphate <=> AMP + 5-Phospho-alpha-D-ribose 1-diphosphate (R01049, EC 2.7.6.1). Catalysed by ribose-phosphate pyrophosphokinase: PRPS2 (103611726), PRPS1 (103617850).
  1-(5'-Phosphoribosyl)-5-amino-4-imidazolecarboxamide <=> 5-Amino-4-imidazolecarboxyamide. 1-(5'-Phosphoribosyl)-5-amino-4-imidazolecarboxamide + Diphosphate <=> 5-Amino-4-imidazolecarboxyamide + 5-Phospho-alpha-D-ribose 1-diphosphate (R04378, EC 2.4.2.7). Catalysed by adenine phosphoribosyltransferase: APRT (103620565).
  Hypoxanthine => IMP. IMP + Diphosphate <=> Hypoxanthine + 5-Phospho-alpha-D-ribose 1-diphosphate (R01132, EC 2.4.2.8). Catalysed by hypoxanthine phosphoribosyltransferase: 103617089, 103617248, HPRT1 (103623462).
  Adenine <=> Deoxyadenosine. Deoxyadenosine + Orthophosphate <=> Adenine + 2-Deoxy-D-ribose 1-phosphate (R02557, EC 2.4.2.1). Catalysed by purine-nucleoside phosphorylase: PNP.
  Deoxyadenosine => dAMP. ATP + Deoxyadenosine <=> ADP + dAMP (R02089, EC 2.7.1.76). Catalysed by deoxycitidine/deoxyadenosine/deoxyguanosine kinase: 103611393, DCK (103618957).
  dAMP <=> dADP. ATP + dAMP <=> ADP + dADP (R01547, EC 2.7.4.3). Catalysed by adenylate kinase: AK7, AK2, AK4, AK5, AK8, AK1; adenylate kinase: AK6; adenylate/nucleoside-diphosphate kinase: AK9.
  dAMP <=> Deoxyadenosine. dAMP + H2O <=> Deoxyadenosine + Orthophosphate (R02088, EC 3.1.3.5, 3.1.3.89). Catalysed by 5'-nucleotidase: NT5M, NT5C1A, NT5DC4, NT5C, 103622861, NT5C2, 103624937; 5'-deoxynucleotidase: HDDC2 (103619415); 5'-nucleotidase: NT5E.
  Deoxyadenosine => Deoxyinosine. Deoxyadenosine + H2O <=> Deoxyinosine + Ammonia (R02556, EC 3.5.4.4). Catalysed by adenosine deaminase: ADA; adenosine deaminase CECR1: ADA2.
  Deoxyinosine <=> Hypoxanthine. Deoxyinosine + Orthophosphate <=> Hypoxanthine + 2-Deoxy-D-ribose 1-phosphate (R02748, EC 2.4.2.1). Catalysed by purine-nucleoside phosphorylase: PNP.
  Adenine => 8-Hydroxyadenine. Adenine + NAD+ + H2O <=> 8-Hydroxyadenine + NADH + H+ (R12987, EC 1.17.1.4). Catalysed by xanthine dehydrogenase/oxidase: XDH.
  8-Hydroxyadenine => 2,8-Dihydroxyadenine. 8-Hydroxyadenine + NAD+ + H2O <=> 2,8-Dihydroxyadenine + NADH + H+ (R12988, EC 1.17.1.4). Catalysed by xanthine dehydrogenase/oxidase: XDH.
  8-Hydroxyadenine => 2,8-Dihydroxyadenine. 8-Hydroxyadenine + H2O + Oxygen <=> 2,8-Dihydroxyadenine + Hydrogen peroxide (R12990, EC 1.17.3.2). Catalysed by xanthine dehydrogenase/oxidase: XDH.
  Adenine => 8-Hydroxyadenine. Adenine + H2O + Oxygen <=> 8-Hydroxyadenine + Hydrogen peroxide (R12989, EC 1.17.3.2). Catalysed by xanthine dehydrogenase/oxidase: XDH.
  AMP <=> Adenine. AMP + Diphosphate <=> Adenine + 5-Phospho-alpha-D-ribose 1-diphosphate (R00190, EC 2.4.2.7). Catalysed by adenine phosphoribosyltransferase: APRT.
  Adenosine <=> AMP. ATP + Adenosine <=> ADP + AMP (R00185, EC 2.7.1.20). Catalysed by adenosine kinase: ADK (103623705).
  Adenosine <=> Adenine. Adenosine + Orthophosphate <=> Adenine + alpha-D-Ribose 1-phosphate (R01561, EC 2.4.2.1). Catalysed by purine-nucleoside phosphorylase: PNP; purine-nucleoside/S-methyl-5'-thioadenosine phosphorylase / adenosine deaminase: LACC1.
  Xanthine => Xanthosine 5'-phosphate. Xanthosine 5'-phosphate + Diphosphate <=> Xanthine + 5-Phospho-alpha-D-ribose 1-diphosphate (R02142, EC 2.4.2.8). Catalysed by hypoxanthine phosphoribosyltransferase: 103617089, 103617248, HPRT1.
  Xanthosine 5'-phosphate => Xanthosine. Xanthosine 5'-phosphate + H2O <=> Xanthosine + Orthophosphate (R02719, EC 3.1.3.5). Catalysed by 5'-nucleotidase: NT5M, NT5C1A, NT5DC4, NT5C, 103622861, NT5C2, 103624937; 5'-nucleotidase: NT5E.
  Xanthosine <=> Xanthine. Xanthosine + Orthophosphate <=> Xanthine + alpha-D-Ribose 1-phosphate (R02297, EC 2.4.2.1). Catalysed by purine-nucleoside phosphorylase: PNP.
  ADP => AMP. ADP + H2O <=> AMP + Orthophosphate (R00122, EC 3.6.1.5). Catalysed by apyrase: ENTPD3 (103615820), 103619762, 103619763, ENTPD1 (103624528).
  P1,P4-Bis(5'-adenosyl)tetraphosphate => ATP. P1,P4-Bis(5'-adenosyl)tetraphosphate + H2O <=> ATP + AMP (R00184, EC 3.6.1.17). Catalysed by bis(5'-nucleosidyl)-tetraphosphatase: NUDT2 (103623837).
  ATP => ADP. ATP + H2O <=> ADP + Orthophosphate (R00086, EC 3.6.1.15, 3.6.1.5, 3.6.1.-). Catalysed by adenosinetriphosphatase: ENTPD2 (103625031); apyrase: ENTPD3, 103619762, 103619763, ENTPD1; nucleoside-triphosphatase: NTPCR (103624159).
  ATP => AMP. ATP + H2O <=> AMP + Diphosphate (R00087, EC 3.6.1.9). Catalysed by ectonucleotide pyrophosphatase/phosphodiesterase family member 1/3: ENPP1 (103619317), ENPP3 (103619426).
  ATP => 3',5'-Cyclic AMP. ATP <=> 3',5'-Cyclic AMP + Diphosphate (R00089, EC 4.6.1.1). Catalysed by adenylate cyclase 1: ADCY1 (103614095); adenylate cyclase 2: ADCY2 (103618790); adenylate cyclase 5: ADCY5 (103619683); adenylate cyclase 6: ADCY6 (103611920); adenylate cyclase 7: ADCY7 (103620194); adenylate cyclase 8: ADCY8 (103623540); adenylate cyclase 9: ADCY9 (103620492).
  3',5'-Cyclic AMP => AMP. 3',5'-Cyclic AMP + H2O <=> AMP (R00191, EC 3.1.4.17, 3.1.4.53). Catalysed by cAMP-specific phosphodiesterase 4: PDE4C (103621200), PDE4B (103621602), PDE4D (103623766); cGMP-inhibited 3',5'-cyclic phosphodiesterase B: PDE3B (103625458); dual 3',5'-cyclic-AMP and -GMP phosphodiesterase 11: PDE11A (103616542); calcium/calmodulin-dependent 3',5'-cyclic nucleotide phosphodiesterase: PDE1A (103616532), PDE1C (103618680); cGMP-dependent 3',5'-cyclic phosphodiesterase: PDE2A (103613835); high affinity cAMP-specific 3',5'-cyclic phosphodiesterase 7: PDE7B (103617642), PDE7A (103624848); high affinity cAMP-specific and IBMX-insensitive 3',5'-cyclic phosphodiesterase 8: 103621274, PDE8B (103622024); cAMP and cAMP-inhibited cGMP 3',5'-cyclic phosphodiesterase 10: PDE10A (103624117); cGMP-inhibited 3',5'-cyclic phosphodiesterase A: PDE3A (103617300).
  GMP => IMP. IMP + Ammonia + NADP+ <=> GMP + NADPH + H+ (R01134, EC 1.7.1.7). Catalysed by GMP reductase: GMPR (103613185).
  Guanine => GMP. GMP + Diphosphate <=> Guanine + 5-Phospho-alpha-D-ribose 1-diphosphate (R01229, EC 2.4.2.8). Catalysed by hypoxanthine phosphoribosyltransferase: 103617089, 103617248, HPRT1.
  GDP => GMP. GDP + H2O <=> GMP + Orthophosphate (R00328, EC 3.6.1.5, 3.6.1.6). Catalysed by apyrase: ENTPD3, 103619762, 103619763, ENTPD1; ectonucleoside triphosphate diphosphohydrolase 5/6: ENTPD6 (103617474), ENTPD5 (103620865); soluble calcium-activated nucleotidase 1: CANT1 (103613237); ectonucleoside triphosphate diphosphohydrolase 4: ENTPD4 (103614902).
  dGTP => dGMP. dGTP + H2O <=> dGMP + Diphosphate (R01855, EC 3.6.1.-). Catalysed by XTP/dITP diphosphohydrolase: ITPA (103612715).
  dGMP <=> Deoxyguanosine. dGMP + H2O <=> Deoxyguanosine + Orthophosphate (R01968, EC 3.1.3.5, 3.1.3.89). Catalysed by 5'-nucleotidase: NT5M, NT5C1A, NT5DC4, NT5C, 103622861, NT5C2, 103624937; 5'-deoxynucleotidase: HDDC2; 5'-nucleotidase: NT5E.
  Deoxyguanosine <=> dGMP. ATP + Deoxyguanosine <=> ADP + dGMP (R01967, EC 2.7.1.113). Catalysed by deoxycitidine/deoxyadenosine/deoxyguanosine kinase: 103611393, DCK; deoxyguanosine kinase: DGUOK (103622623).
  dGMP <=> dGDP. ATP + dGMP <=> ADP + dGDP (R02090, EC 2.7.4.8). Catalysed by guanylate kinase: GUK1.
  N6-Succino-2-amino-2'-deoxyadenylate => dZMP. N6-Succino-2-amino-2'-deoxyadenylate <=> dZMP + Fumarate (R12851, EC 4.3.2.2). Catalysed by adenylosuccinate lyase: ADSL.
  dZMP => dZDP. dZMP + ATP <=> dZDP + ADP (R12852, EC 2.7.4.8). Catalysed by guanylate kinase: GUK1.
  dZDP => dZTP. dZDP + ATP <=> dZTP + ADP (R12853, EC 2.7.4.6). Catalysed by nucleoside-diphosphate kinase: NME7, NME6, NME3, 103625043.
  Deoxyguanosine <=> Guanine. Deoxyguanosine + Orthophosphate <=> Guanine + 2-Deoxy-D-ribose 1-phosphate (R01969, EC 2.4.2.1). Catalysed by purine-nucleoside phosphorylase: PNP.
  GTP => GDP. GTP + H2O <=> GDP + Orthophosphate (R00335, EC 3.6.1.5). Catalysed by apyrase: ENTPD3, 103619762, 103619763, ENTPD1.
  GTP => GMP. GTP + H2O <=> GMP + Diphosphate (R00426, EC 3.6.1.9). Catalysed by ectonucleotide pyrophosphatase/phosphodiesterase family member 1/3: ENPP1, ENPP3.
  GTP => 3',5'-Cyclic GMP. GTP <=> 3',5'-Cyclic GMP + Diphosphate (R00434, EC 4.6.1.1, 4.6.1.2). Catalysed by adenylate cyclase 1: ADCY1; adenylate cyclase 2: ADCY2; adenylate cyclase 5: ADCY5; adenylate cyclase 6: ADCY6; adenylate cyclase 7: ADCY7; adenylate cyclase 8: ADCY8; adenylate cyclase 9: ADCY9; guanylate cyclase soluble subunit alpha: GUCY1A2 (103612478), GUCY1A1 (103617369); guanylate cyclase soluble subunit beta: GUCY1B1 (103617371), 103619636; heat-stable enterotoxin receptor: GUCY2C (103618132); guanylate cyclase 2F: GUCY2F (103616683), 103621056; atrial natriuretic peptide receptor 2: 103611656, NPR2 (103611848).
  3',5'-Cyclic GMP => GMP. 3',5'-Cyclic GMP + H2O <=> GMP (R01234, EC 3.1.4.17, 3.1.4.35). Catalysed by cGMP-inhibited 3',5'-cyclic phosphodiesterase B: PDE3B; dual 3',5'-cyclic-AMP and -GMP phosphodiesterase 11: PDE11A; calcium/calmodulin-dependent 3',5'-cyclic nucleotide phosphodiesterase: PDE1A, PDE1C; rod cGMP-specific 3',5'-cyclic phosphodiesterase subunit beta: PDE6B (103616390); cone cGMP-specific 3',5'-cyclic phosphodiesterase subunit alpha': PDE6C (103624618); retinal rod rhodopsin-sensitive cGMP 3',5'-cyclic phosphodiesterase subunit delta: PDE6D (103625142); retinal cone rhodopsin-sensitive cGMP 3',5'-cyclic phosphodiesterase subunit gamma: PDE6H (103618163); high affinity cGMP-specific 3',5'-cyclic phosphodiesterase 9: PDE9A (103614848); cGMP-specific 3',5'-cyclic phosphodiesterase: PDE5A (103614133); cGMP-dependent 3',5'-cyclic phosphodiesterase: PDE2A; cAMP and cAMP-inhibited cGMP 3',5'-cyclic phosphodiesterase 10: PDE10A; cGMP-inhibited 3',5'-cyclic phosphodiesterase A: PDE3A.
  GTP => P1,P4-Bis(5'-guanosyl) tetraphosphate. P1,P4-Bis(5'-guanosyl) tetraphosphate + H2O <=> GTP + GMP (R01232, EC 3.6.1.17). Catalysed by bis(5'-nucleosidyl)-tetraphosphatase: NUDT2.
  P1,P3-Bis(5'-adenosyl) triphosphate => ADP. P1,P3-Bis(5'-adenosyl) triphosphate + H2O <=> ADP + AMP (R00187, EC 3.6.1.29). Catalysed by bis(5'-adenosyl)-triphosphatase: FHIT (103614456); ectonucleotide pyrophosphatase/phosphodiesterase family member 4: ENPP4 (103622824).
  ITP => IDP. ITP + H2O <=> IDP + Orthophosphate (R00719, EC 3.6.1.5). Catalysed by apyrase: ENTPD3, 103619762, 103619763, ENTPD1.
  IDP <=> ITP. ATP + IDP <=> ADP + ITP (R00722, EC 2.7.4.6). Catalysed by nucleoside-diphosphate kinase: NME7, NME6, NME3, 103625043; adenylate/nucleoside-diphosphate kinase: AK9.
  ITP => IMP. ITP + H2O <=> IMP + Diphosphate (R00720, EC 3.6.1.66). Catalysed by XTP/dITP diphosphohydrolase: ITPA.
  IDP => IMP. IDP + H2O <=> IMP + Orthophosphate (R00961, EC 3.6.1.5, 3.6.1.6). Catalysed by apyrase: ENTPD3, 103619762, 103619763, ENTPD1; ectonucleoside triphosphate diphosphohydrolase 5/6: ENTPD6, ENTPD5; soluble calcium-activated nucleotidase 1: CANT1; ectonucleoside triphosphate diphosphohydrolase 4: ENTPD4.
  ADP-ribose => D-Ribose 5-phosphate. ADP-ribose + H2O <=> AMP + D-Ribose 5-phosphate (R01054, EC 3.6.1.13). Catalysed by ADP-ribose diphosphatase / 8-oxo-dGDP phosphatase / ADP-D-ribose pyrophosphorylase: NUDT5 (103619809); ADP-ribose diphosphatase: NUDT9 (103622337).
  alpha-D-Ribose 1-phosphate <=> D-Ribose 5-phosphate (R01057, EC 5.4.2.2, 5.4.2.7). Catalysed by phosphoglucomutase: PGM1 (103621548); phosphoglucomutase / phosphopentomutase: PGM2 (103622425).
  P1,P4-Bis(5'-xanthosyl) tetraphosphate => XTP. P1,P4-Bis(5'-xanthosyl) tetraphosphate + H2O <=> XTP + Xanthosine 5'-phosphate (R02805, EC 3.6.1.17). Catalysed by bis(5'-nucleosidyl)-tetraphosphatase: NUDT2.
  XTP => Xanthosine 5'-phosphate. XTP + H2O <=> Xanthosine 5'-phosphate + Diphosphate (R02720, EC 3.6.1.66). Catalysed by XTP/dITP diphosphohydrolase: ITPA.
  dIDP <=> dITP. ATP + dIDP <=> ADP + dITP (R03530, EC 2.7.4.6). Catalysed by nucleoside-diphosphate kinase: NME7, NME6, NME3, 103625043; adenylate/nucleoside-diphosphate kinase: AK9.
  dITP => 2'-Deoxyinosine 5'-phosphate. dITP + H2O <=> 2'-Deoxyinosine 5'-phosphate + Diphosphate (R03531, EC 3.6.1.66). Catalysed by XTP/dITP diphosphohydrolase: ITPA.
  Sulfate => Adenylyl sulfate. ATP + Sulfate <=> Diphosphate + Adenylyl sulfate (R00529, EC 2.7.7.4). Catalysed by 3'-phosphoadenosine 5'-phosphosulfate synthase: PAPSS2 (103615276), PAPSS1 (103617326).
  Adenylyl sulfate => 3'-Phosphoadenylyl sulfate. ATP + Adenylyl sulfate <=> ADP + 3'-Phosphoadenylyl sulfate (R00509, EC 2.7.1.25). Catalysed by 3'-phosphoadenosine 5'-phosphosulfate synthase: PAPSS2, PAPSS1.

Compounds on the reference map, across all species
ATP; ADP; CO2; Ammonia; AMP; GDP; Glycine; DNA; GTP; RNA; Glyoxylate; 3'-Phosphoadenylyl sulfate; Adenosine 3',5'-bisphosphate; Sulfate; L-Glutamine; ITP; Urea; IDP; D-Ribose 5-phosphate; 5-Phospho-alpha-D-ribose 1-diphosphate; IMP; dATP; GMP; Adenine; Carbamoyl phosphate; dADP; Oxalate; Adenosine; Adenylyl sulfate; Guanine; Hypoxanthine; dGTP; HCO3-; Inosine; ADP-ribose; Deoxyguanosine; dAMP; dGDP; dGMP; Urate; Xanthine; Guanosine; Allantoate; Deoxyadenosine; 3',5'-Cyclic AMP; (S)-Ureidoglycolate; alpha-D-Ribose 1-phosphate; Xanthosine 5'-phosphate; XTP; Oxalureate; 3',5'-Cyclic GMP; Guanosine 3',5'-bis(diphosphate); P1,P4-Bis(5'-adenosyl)tetraphosphate; P1,P4-Bis(5'-guanosyl) tetraphosphate; dIDP; dITP; 3'-AMP; Oxamate; Xanthosine; (S)-Ureidoglycine; (R)(-)-Allantoin; (S)-Allantoin; 2',3'-Cyclic AMP; N-Formiminoglycine; 5-Phosphoribosylamine; Aminoimidazole ribotide; Adenosine tetraphosphate; Inosine 5'-tetraphosphate; N6-(1,2-Dicarboxyethyl)-AMP; 5'-Phosphoribosylglycinamide; 5-Amino-4-imidazolecarboxyamide; 5'-Phosphoribosyl-N-formylglycinamide; P1,P4-Bis(5'-xanthosyl) tetraphosphate; Guanosine 3'-diphosphate 5'-triphosphate; 2-(Formamido)-N1-(5'-phosphoribosyl)acetamidine; 1-(5'-Phosphoribosyl)-5-amino-4-imidazolecarboxamide; 1-(5'-Phosphoribosyl)-5-formamido-4-imidazolecarboxamide; 1-(5-Phospho-D-ribosyl)-5-amino-4-imidazolecarboxylate; 1-(5'-Phosphoribosyl)-5-amino-4-(N-succinocarboxamide)-imidazole; 5-Aminoimidazole; Deoxyinosine; Urate-3-ribonucleoside; 5-Ureido-4-imidazole carboxylate; 5-Amino-4-imidazole carboxylate; Acetyl adenylate; Guanosine 3'-phosphate; 2',3'-Cyclic GMP; Imidazolone; 2'-Deoxyinosine 5'-phosphate; P1,P3-Bis(5'-adenosyl) triphosphate; 5'-Benzoylphosphoadenosine; 5'-Butyrylphosphoinosine; 5-Hydroxyisourate; 5-Hydroxy-2-oxo-4-ureido-2,5-dihydro-1H-imidazole-5-carboxylate; 5-Carboxyamino-1-(5-phospho-D-ribosyl)imidazole; N6-Succino-2-amino-2'-deoxyadenylate; dZMP; dZDP; dZTP; 8-Hydroxyadenine; 2,8-Dihydroxyadenine

Name of this pathway: Purine metabolism - Corvus brachyrhynchos (American crow)
KEGG pathway cbrc00230
Class: Metabolism > Nucleotide metabolism

Modules complete in this genome
  Adenine ribonucleotide biosynthesis, IMP => ADP,ATP (M00049)
  Guanine ribonucleotide biosynthesis, IMP => GDP,GTP (M00050)
  Deoxyribonucleotide biosynthesis, ADP/GDP/CDP/UDP => dATP/dGTP/dCTP/dUTP (M00053)
  PRPP biosynthesis, ribose-5P => PRPP (M00005)
  Guanine ribonucleotide degradation, GMP => Urate (M00959)
  Adenine ribonucleotide degradation, AMP => Urate (M00958)

Related pathways
  Pentose phosphate pathway; Arginine biosynthesis; Alanine, aspartate and glutamate metabolism; Glycine, serine and threonine metabolism; Histidine metabolism; Glyoxylate and dicarboxylate metabolism; Thiamine metabolism; Riboflavin metabolism; Folate biosynthesis
